A KEGG organism pathway
Organism: Staphylococcus auricularis (Prokaryotes > Bacteria > Bacilli > Staphylococcus)
The steps and any description are KEGG's general ones. This genome's genes are matched to them by orthology.

[Interactions and regulation (reference wiring, genes placed by orthology)]
* Orthophosphate is linked to I6G39_05180 [phoR] (relation type not given).
* I6G39_05180 [phoR] activates I6G39_05175 [phoB1] by phosphorylation.
* I6G39_04090 [vraS] activates I6G39_04095 [vraR] by phosphorylation.
* Oxygen is linked to I6G39_06080 [resE] (relation type not given).
* I6G39_06080 [resE] activates I6G39_06075 [resD] by phosphorylation.
* I6G39_06075 [resD] induces expression of I6G39_07690 [COX15].
* walK activates I6G39_00520 [vicR] by phosphorylation.
* Oxygen is linked to I6G39_00110 [nreB] (relation type not given).
* Bacitracin is linked to the complex of I6G39_00725 [braE] + I6G39_00720 [braD] (relation type not given).
* I6G39_01065 [saeS] activates I6G39_01060 [saeR] by phosphorylation.
* I6G39_06430 [arlS] activates I6G39_06425 [arlR] by phosphorylation.
* I6G39_02225 [lytS] activates I6G39_02220 [lytT] by phosphorylation.
* I6G39_02220 [lytT] induces expression of lrgA and lrgB.
* I6G39_03800 [agrD] is linked to I6G39_03795 [agrC] via AIP-1/AIP-2/AIP-3.
* I6G39_03795 [agrC] activates I6G39_03790 [agrA] by phosphorylation.
* I6G39_00725 [braE] activates I6G39_00715 [braS].
* I6G39_00715 [braS] activates I6G39_00710 [braR] by phosphorylation.
* I6G39_00710 [braR] induces expression of I6G39_00720 [braD], I6G39_00725 [braE], I6G39_10320 [bceA] and I6G39_10325 [bceB].

[Genes]
* I6G39_05180: PAS domain-containing protein [K07636; EC 2.7.13.3]
* I6G39_05175: response regulator transcription factor [K07658]
* I6G39_06570: phosphate ABC transporter substrate-binding protein PstS family protein [K02040]
* I6G39_05005: serine protease [K04771; EC 3.4.21.107]
* I6G39_06080: HAMP domain-containing protein [K07651; EC 2.7.13.3]
* I6G39_06075: response regulator transcription factor [K07775]
* I6G39_07690: heme A synthase [K02259; EC 1.17.99.9]
* walK (I6G39_00515): cell wall metabolism sensor histidine kinase WalK [K07652; EC 2.7.13.3]
* I6G39_00520: response regulator transcription factor [K07668]
* dnaA (I6G39_00625): chromosomal replication initiator protein DnaA [K02313]
* I6G39_01065: HAMP domain-containing histidine kinase [K10681; EC 2.7.13.3]
* I6G39_01060: response regulator transcription factor [K10682]
* I6G39_10320: ABC transporter ATP-binding protein [K11631]
* I6G39_10325: FtsX-like permease family protein [K11632]
* I6G39_00725: ABC transporter permease [K19084]
* I6G39_00720: ABC transporter ATP-binding protein [K19083]
* I6G39_00715: sensor histidine kinase [K19081; EC 2.7.13.3]
* I6G39_00710: response regulator transcription factor [K19082]
* dltA (I6G39_08580): D-alanine--poly(phosphoribitol) ligase subunit DltA [K03367; EC 6.1.1.13]
* dltB (I6G39_08575): D-alanyl-lipoteichoic acid biosynthesis protein DltB [K03739]
* dltC (I6G39_08570): D-alanine--poly(phosphoribitol) ligase subunit 2 [K14188; EC 6.1.1.13]
* dltD (I6G39_08565): D-alanyl-lipoteichoic acid biosynthesis protein DltD [K03740]
* mprF (I6G39_06640): bifunctional lysylphosphatidylglycerol flippase/synthetase MprF [K14205; EC 2.3.2.3]
* I6G39_10420: M15 family metallopeptidase [K07260; EC 3.4.17.14]
* I6G39_06430: ATP-binding protein [K18940; EC 2.7.13.3]
* I6G39_06425: response regulator transcription factor [K18941]
* I6G39_08470: kinase-associated lipoprotein B [K06347]
* I6G39_02225: sensor histidine kinase [K07704; EC 2.7.13.3]
* I6G39_02220: DNA-binding response regulator [K07705]
* lrgA (I6G39_02215): antiholin-like murein hydrolase modulator LrgA [K05338]
* lrgB (I6G39_02210): antiholin-like protein LrgB [K05339]
* I6G39_03805: accessory gene regulator AgrB [K07813]
* I6G39_03800: cyclic lactone autoinducer peptide [K07800]
* I6G39_03795: GHKL domain-containing protein [K07706; EC 2.7.13.3]
* I6G39_03790: response regulator transcription factor [K07707]
* I6G39_00135: nitrate reductase subunit alpha [K00370; EC 1.7.5.1, 1.7.99.-]
* narH (I6G39_00130): nitrate reductase subunit beta [K00371; EC 1.7.5.1, 1.7.99.-]
* narI (I6G39_00120): respiratory nitrate reductase subunit gamma [K00374; EC 1.7.5.1, 1.7.99.-]
* narJ (I6G39_00125): nitrate reductase molybdenum cofactor assembly chaperone [K00373]
* I6G39_04090: sensor histidine kinase [K07681; EC 2.7.13.3]
* I6G39_04095: response regulator transcription factor [K07694]
* I6G39_00110: sensor histidine kinase [K07683; EC 2.7.13.3]
* I6G39_00115: GAF domain-containing protein [K10851]
* I6G39_00100: NarK/NasA family nitrate transporter [K10850]
* glnA (I6G39_06860): type I glutamate--ammonia ligase [K01915; EC 6.3.1.2]
* I6G39_01940: acetyl-CoA C-acyltransferase [K00626; EC 2.3.1.9]
* I6G39_09940: thiolase family protein [K00626; EC 2.3.1.9]
* I6G39_04115: low molecular weight phosphotyrosine protein phosphatase [K25307; EC 3.1.3.48]
* wecB (I6G39_03445): UDP-N-acetylglucosamine 2-epimerase (non-hydrolyzing) [K01791; EC 5.1.3.14]

Name of this pathway: Two-component system - Staphylococcus auricularis
KEGG pathway saul02020
Class: Environmental Information Processing > Signal transduction
